Organism: Trochodendron aralioides
Source: MapMan bin assignment (PLAZA 5.0)

Component (1):
TAR636G1724

Component (1):
TAR628G0341

MapMan bin: Cell cycle organisation > mitosis and meiosis > meiotic recombination > meiotic crossover > class II interference-insensitive crossover pathway > MUS81-dependent pathway > MUS81-EME1 Holliday junction cleavage heterodimer
Identifier: 13.3.5.5.2.1.1
Parent bin: Cell cycle organisation > mitosis and meiosis > meiotic recombination > meiotic crossover > class II interference-insensitive crossover pathway > MUS81-dependent pathway
Child terms with annotated genes: Cell cycle organisation > mitosis and meiosis > meiotic recombination > meiotic crossover > class II interference-insensitive crossover pathway > MUS81-dependent pathway > MUS81-EME1 Holliday junction cleavage heterodimer > component MUS81 (1); Cell cycle organisation > mitosis and meiosis > meiotic recombination > meiotic crossover > class II interference-insensitive crossover pathway > MUS81-dependent pathway > MUS81-EME1 Holliday junction cleavage heterodimer > component EME1 (1)
